MapMan bin: DNA damage response > homologous recombination repair (HR) > BRCA1-BARD1 DNA-damage response heterodimer
Species: Lupinus albus
Database: MapMan bin assignment (PLAZA 5.0)
Identifier: 14.3.1
Parent bin: DNA damage response > homologous recombination repair (HR)
Child terms with annotated genes: DNA damage response > homologous recombination repair (HR) > BRCA1-BARD1 DNA-damage response heterodimer > component BRCA1/BARD1 (6)

DNA damage response > homologous recombination repair (HR) > BRCA1-BARD1 DNA-damage response heterodimer > component BRCA1/BARD1 (6):
Lalb_Chr25g0286211 Lalb_Chr20g0109491 Lalb_Chr01g0019561 Lalb_Chr15g0086691 Lalb_Chr18g0055211 Lalb_Chr20g0113791
